L-serine biosynthesis in Haloferax sulfurifontis ATCC BAA-897

Class: Amino-acid biosynthesis. Proteins placed by automatic annotation (unreviewed entries).

Sub-pathway: L-serine from 3-phospho-D-glycerate
Step 1 of 3: phosphoglycerate dehydrogenase (EC 1.1.1.95). Genes: C441_08491 (M0IC25)
  (2R)-3-phosphoglycerate + NAD(+) = 3-phosphooxypyruvate + NADH + H(+) [RHEA:12641]

Not placed at a step:
Other members. Genes: C441_08506 (M0IES9)
